Organism: Glarea lozoyensis 74030. Proteins placed by automatic annotation (unreviewed entries).

Other members. Genes: M7I_0067 (H0ECD3), M7I_0333 (H0ED33), M7I_0683 (H0EE15), M7I_0961 (H0EES7), M7I_1195 (H0EFC3), M7I_1196 (H0EFC4), M7I_2855 (H0EJX1), M7I_4109 (H0ENA6), M7I_4135 (H0END2), M7I_4989 (H0EQN5), M7I_5453 (H0ERY1), M7I_5992 (H0ETD0), M7I_8104 (H0EZ42)

Pathway: protein ubiquitination (protein modification) in Glarea lozoyensis 74030.
